FAD biosynthesis in Marinobacter salinexigens

Class: Cofactor biosynthesis. Proteins placed by automatic annotation (unreviewed entries).

Sub-pathway: FAD from FMN
Step 1 of 1: FAD synthase (EC 2.7.7.2); riboflavin kinase (EC 2.7.1.26). Genes: ribF (FWJ25_16165, A0A5B0VAB0)
  FMN + ATP + H(+) = FAD + diphosphate [RHEA:17237]
  riboflavin + ATP = FMN + ADP + H(+) [RHEA:14357]
